Pathway: Lysine biosynthesis - Streptomyces globosus
KEGG pathway sgz00300
Organism: Streptomyces globosus (Prokaryotes > Bacteria > Actinomycetota > Streptomyces)
Projected from a reference pathway through KEGG orthologs, so not all of it need apply to this organism.
Class: Metabolism > Amino acid metabolism

[Lysine biosynthesis, succinyl-DAP pathway, aspartate => lysine (module M00016, complete in this genome)]
Step 1: L-Aspartate => 4-Phospho-L-aspartate. ATP + L-Aspartate <=> ADP + 4-Phospho-L-aspartate (R00480, EC 2.7.2.4). Catalysed by aspartate kinase: C0216_01375.
Step 2: 4-Phospho-L-aspartate => L-Aspartate 4-semialdehyde. L-Aspartate 4-semialdehyde + Orthophosphate + NADP+ <=> 4-Phospho-L-aspartate + NADPH + H+ (R02291, EC 1.2.1.11). Catalysed by aspartate-semialdehyde dehydrogenase: C0216_01380, C0216_25800.
Step 3: L-Aspartate 4-semialdehyde => (2S,4S)-4-Hydroxy-2,3,4,5-tetrahydrodipicolinate. L-Aspartate 4-semialdehyde + Pyruvate <=> (2S,4S)-4-Hydroxy-2,3,4,5-tetrahydrodipicolinate + H2O (R10147, EC 4.3.3.7). Catalysed by 4-hydroxy-tetrahydrodipicolinate synthase: C0216_07235, C0216_13455.
Step 4: (2S,4S)-4-Hydroxy-2,3,4,5-tetrahydrodipicolinate => 2,3,4,5-Tetrahydrodipicolinate. 2,3,4,5-Tetrahydrodipicolinate + NAD+ + H2O <=> (2S,4S)-4-Hydroxy-2,3,4,5-tetrahydrodipicolinate + NADH + H+ (R04198, EC 1.17.1.8). Catalysed by 4-hydroxy-tetrahydrodipicolinate reductase: C0216_07210. Alternatively: 2,3,4,5-Tetrahydrodipicolinate + NADP+ + H2O <=> (2S,4S)-4-Hydroxy-2,3,4,5-tetrahydrodipicolinate + NADPH + H+ (R04199, EC 1.17.1.8). Catalysed by 4-hydroxy-tetrahydrodipicolinate reductase: C0216_07210.
Step 5: 2,3,4,5-Tetrahydrodipicolinate => N-Succinyl-2-L-amino-6-oxoheptanedioate. Succinyl-CoA + 2,3,4,5-Tetrahydrodipicolinate + H2O <=> CoA + N-Succinyl-2-L-amino-6-oxoheptanedioate (R04365, EC 2.3.1.117). Catalysed by 2,3,4,5-tetrahydropyridine-2,6-dicarboxylate N-succinyltransferase: dapD (C0216_22645).
Step 6: N-Succinyl-2-L-amino-6-oxoheptanedioate <=> N-Succinyl-LL-2,6-diaminoheptanedioate. N-Succinyl-LL-2,6-diaminoheptanedioate + 2-Oxoglutarate <=> N-Succinyl-2-L-amino-6-oxoheptanedioate + L-Glutamate (R04475, EC 2.6.1.17). Catalysed by acetylornithine/N-succinyldiaminopimelate aminotransferase: C0216_21305; N-succinyldiaminopimelate aminotransferase: C0216_01190.
Step 7: N-Succinyl-LL-2,6-diaminoheptanedioate => LL-2,6-Diaminoheptanedioate. N-Succinyl-LL-2,6-diaminoheptanedioate + H2O <=> Succinate + LL-2,6-Diaminoheptanedioate (R02734, EC 3.5.1.18). Catalysed by succinyl-diaminopimelate desuccinylase: C0216_04605.
Step 8: LL-2,6-Diaminoheptanedioate <=> meso-2,6-Diaminoheptanedioate (R02735, EC 5.1.1.7). Catalysed by diaminopimelate epimerase: C0216_07455.
Step 9: meso-2,6-Diaminoheptanedioate => L-Lysine. meso-2,6-Diaminoheptanedioate <=> L-Lysine + CO2 (R00451, EC 4.1.1.20). Catalysed by diaminopimelate decarboxylase: lysA (C0216_05590), C0216_10120, lysA (C0216_12865), C0216_27255.

[Further reactions]
  2-Oxoadipate <=> L-2-Aminoadipate. L-2-Aminoadipate + 2-Oxoglutarate <=> 2-Oxoadipate + L-Glutamate (R01939, EC 2.6.1.39). Catalysed by 2-aminoadipate transaminase: C0216_28020.
  meso-2,6-Diaminoheptanedioate => UDP-N-acetylmuramoyl-L-alanyl-gamma-D-glutamyl-meso-2,6-diaminopimelate. ATP + UDP-N-acetylmuramoyl-L-alanyl-D-glutamate + meso-2,6-Diaminoheptanedioate <=> ADP + Orthophosphate + UDP-N-acetylmuramoyl-L-alanyl-gamma-D-glutamyl-meso-2,6-diaminopimelate (R02788, EC 6.3.2.13). Catalysed by UDP-N-acetylmuramoyl-L-alanyl-D-glutamate--2,6-diaminopimelate ligase: C0216_23480.
  UDP-N-acetylmuramoyl-L-alanyl-gamma-D-glutamyl-meso-2,6-diaminopimelate => UDP-N-acetylmuramoyl-L-alanyl-D-glutamyl-6-carboxy-L-lysyl-D-alanyl-D-alanine. ATP + UDP-N-acetylmuramoyl-L-alanyl-gamma-D-glutamyl-meso-2,6-diaminopimelate + D-Alanyl-D-alanine <=> ADP + Orthophosphate + UDP-N-acetylmuramoyl-L-alanyl-D-glutamyl-6-carboxy-L-lysyl-D-alanyl-D-alanine (R04617, EC 6.3.2.10). Catalysed by UDP-N-acetylmuramoyl-tripeptide--D-alanyl-D-alanine ligase: C0216_23475.
  L-Homoserine <=> L-Aspartate 4-semialdehyde. L-Homoserine + NAD+ <=> L-Aspartate 4-semialdehyde + NADH + H+ (R01773, EC 1.1.1.3). Catalysed by homoserine dehydrogenase: C0216_05595.
  L-Homoserine <=> L-Aspartate 4-semialdehyde. L-Homoserine + NADP+ <=> L-Aspartate 4-semialdehyde + NADPH + H+ (R01775, EC 1.1.1.3). Catalysed by homoserine dehydrogenase: C0216_05595.

[Compounds on the reference map, across all species]
Acetyl-CoA; 2-Oxoglutarate; L-Lysine; L-Aspartate; L-Homoserine; 2-Oxoadipate; L-Aspartate 4-semialdehyde; N6-(L-1,3-Dicarboxypropyl)-L-lysine; LL-2,6-Diaminoheptanedioate; meso-2,6-Diaminoheptanedioate; L-2-Aminoadipate; (R)-2-Hydroxybutane-1,2,4-tricarboxylate; 4-Phospho-L-aspartate; L-2-Amino-6-oxoheptanedioate; 2,3,4,5-Tetrahydrodipicolinate; (Z)-But-1-ene-1,2,4-tricarboxylate; L-2-Aminoadipate 6-semialdehyde; N6-Acetyl-LL-2,6-diaminoheptanedioate; N-Succinyl-LL-2,6-diaminoheptanedioate; N-Succinyl-2-L-amino-6-oxoheptanedioate; UDP-N-acetylmuramoyl-L-alanyl-gamma-D-glutamyl-meso-2,6-diaminopimelate; UDP-N-acetylmuramoyl-L-alanyl-D-glutamyl-6-carboxy-L-lysyl-D-alanyl-D-alanine; alpha-Aminoadipoyl-S-acyl enzyme; N-Acetyl-L-2-amino-6-oxopimelate; L-2-Aminoadipate adenylate; Homoisocitrate; L-Pyrrolysine; LysW-gamma-L-alpha-aminoadipate; LysW-gamma-L-alpha-aminoadipyl 6-phosphate; LysW-gamma-L-alpha-aminoadipate 6-semialdehyde; LysW-gamma-L-lysine; (2S,4S)-4-Hydroxy-2,3,4,5-tetrahydrodipicolinate; (2R,3R)-3-Methylornithine; (2R,3R)-3-Methylornithinyl-N6-lysine; (2R,3R)-3-Methylglutamyl-5-semialdehyde-N6-lysine

[Modules complete in this genome]
  Lysine biosynthesis, succinyl-DAP pathway, aspartate => lysine (M00016)

[Related pathways]
  Glycolysis / Gluconeogenesis; Citrate cycle (TCA cycle); Alanine, aspartate and glutamate metabolism; Glycine, serine and threonine metabolism; Lysine degradation; Peptidoglycan biosynthesis; Pyruvate metabolism
